Organism: Chara braunii
Source: MapMan bin assignment (PLAZA 5.0)

Genes assigned to this bin (1):
- CBR_g45374

MapMan bin: Cytoskeleton organisation > microfilament network > actin polymerisation > Arp2/3 actin polymerization initiation complex > component Arp3
Identifier: 20.2.2.1.2
Parent bin: Cytoskeleton organisation > microfilament network > actin polymerisation > Arp2/3 actin polymerization initiation complex
